MapMan bin: Protein homeostasis > ubiquitin-proteasome system > ubiquitin-fold protein conjugation > MUB conjugation > ubiquitin-fold protein (MUB)
Species: Salvia bowleyana
Database: MapMan bin assignment (PLAZA 5.0)
Identifier: 19.2.2.5.1
Parent bin: Protein homeostasis > ubiquitin-proteasome system > ubiquitin-fold protein conjugation > MUB conjugation

Genes assigned to this bin (8):
SalBow1G4453, SalBow1G5594, SalBow1G8554, SalBow3G3186, SalBow4G2681, SalBow6G2405, SalBow6G5292, SalBow7G3316
